FAD biosynthesis in Geodermatophilus nigrescens

Class: Cofactor biosynthesis. Proteins placed by automatic annotation (unreviewed entries).

Sub-pathway: FAD from FMN
Step 1 of 1: FAD synthase (EC 2.7.7.2); riboflavin kinase (EC 2.7.1.26). Genes: SAMN05444351_3875 (A0A1M5PCP3)
  FMN + ATP + H(+) = FAD + diphosphate [RHEA:17237]
  riboflavin + ATP = FMN + ADP + H(+) [RHEA:14357]
